Assembly of pre-replication complex

Organism: Ananas comosus
Source: Plant Reactome R-ACO-9640882

Inferred computationally, by protein orthology, from the curated rice pathway; names of forms and residue numbers follow that pathway's proteins.

Part of: G1/S transition

Steps (the source gives no order; links and order are inferred where one step's product is used by another):

1. Binding of ORC at replication origin
Reaction: ATP + ORC1-6 + origin of replication → Origin of replication:ORC1-6
Compartment: nucleoplasm
Where:
  ORC1-6 = complex of LOC109720884, Aco004017.1.path1, Aco017032.1.path1, LOC109722632, LOC109708515, Aco004143.1.path1
  Origin of replication:ORC1-6 = complex of ORC1-6, origin of replication
Leads to: step 2

2. Recruitment of Cdc6 and CDT1
Reaction: CDT1 + Aco014102.1.path1 + Origin of replication:ORC1-6 → ORC:origin:CDT1:Cdc6
Compartment: nucleoplasm
Where:
  CDT1 = any of Homologues of CDT1, LOC109707929
  Homologues of CDT1 = any of LOC109707101, LOC109722468
  ORC:origin:CDT1:Cdc6 = complex of CDT1, Aco014102.1.path1, Origin of replication:ORC1-6
Leads to: step 3

3. Loading of MCM2-7
Reaction: MCM2-7 + ATP + ORC:origin:CDT1:Cdc6 → ADP + Pre-RC + CDT1
Compartment: nucleoplasm
Where:
  MCM2-7 = complex of Aco003691.1.path1, Aco003042.1.path1, Aco021133.1.path1, Aco011552.1.path1, Aco023254.1.path1, LOC109719779
  Pre-RC = complex of 2 MCM2-7, ORC1-6, Aco014102.1.path1
Leads to: step 2
Leads on, in another pathway, to: Displacement of CDC6 from pre-replication complex (in Activation of pre-replication complex); MCM2-7 mediated fork unwinding (in DNA replication Initiation)

Members (16): Aco003042.1.path1, Aco003691.1.path1, Aco004017.1.path1, Aco004143.1.path1, Aco011552.1.path1, Aco014102.1.path1, Aco017032.1.path1, Aco021133.1.path1, Aco023254.1.path1, LOC109707101, LOC109707929, LOC109708515, LOC109719779, LOC109720884, LOC109722468, LOC109722632